Organism: Manihot esculenta
Source: MapMan bin assignment (MapMan store resource 540)

Genes assigned to this bin (2):
- LOC110614593 (arginase 1, mitochondrial)
- LOC122721611 (arginase 1, mitochondrial)

MapMan bin: Amino acid metabolism > amino acid degradation > arginine > arginase
Identifier: 4.6.1.1
Parent bin: Amino acid metabolism > amino acid degradation > arginine
